# RNA processing > pre-mRNA splicing > spliceosome-associated non-snRNP MOS4-associated complex (MAC) > recruitment to spliceosome > arginine methyltransferase (PRMT5/CAU1)

Organism: Triticum dicoccoides
Source: MapMan bin assignment (PLAZA 5.0)

Genes assigned to this bin (2):
- LOC119320382 (protein arginine N-methyltransferase 5-like)
- TRIDC6AG014210

Identifier: 16.2.5.3.1
Parent bin: RNA processing > pre-mRNA splicing > spliceosome-associated non-snRNP MOS4-associated complex (MAC) > recruitment to spliceosome
